Organism: Eutrema salsugineum
Source: PlantRegMap
Method: promoter motif matches that lie in conserved elements or pass the FunTFBS conservation filter

Targets with a functional binding site (FunTFBS) (57):
Thhalv10024520m.g, Thhalv10018925m.g, Thhalv10001753m.g, Thhalv10001550m.g, Thhalv10001037m.g, Thhalv10019659m.g, Thhalv10023296m.g, Thhalv10002543m.g, Thhalv10028584m.g, Thhalv10007018m.g, Thhalv10018657m.g, Thhalv10020679m.g, Thhalv10004450m.g, Thhalv10014767m.g, Thhalv10000259m.g, Thhalv10006583m.g, Thhalv10024430m.g, Thhalv10026967m.g, Thhalv10028400m.g, Thhalv10024319m.g, Thhalv10028803m.g, Thhalv10004237m.g, Thhalv10014851m.g, Thhalv10011757m.g, Thhalv10012199m.g,
Thhalv10028709m.g, Thhalv10006766m.g, Thhalv10015459m.g, Thhalv10011306m.g, Thhalv10012201m.g, Thhalv10026070m.g, Thhalv10013804m.g, Thhalv10010359m.g, Thhalv10025775m.g, Thhalv10012586m.g, Thhalv10019938m.g, Thhalv10014941m.g, Thhalv10018071m.g, Thhalv10016912m.g, Thhalv10005916m.g, Thhalv10008899m.g, Thhalv10006882m.g, Thhalv10017382m.g, Thhalv10015835m.g, Thhalv10008402m.g, Thhalv10017657m.g, Thhalv10004764m.g, Thhalv10013017m.g, Thhalv10007579m.g, Thhalv10022067m.g,
Thhalv10023720m.g, Thhalv10020887m.g, Thhalv10005897m.g, Thhalv10026122m.g, Thhalv10025907m.g, Thhalv10014692m.g, Thhalv10025542m.g

Targets with a motif in a conserved element (202):
Thhalv10004581m.g, Thhalv10018440m.g, Thhalv10007028m.g, Thhalv10003396m.g, Thhalv10009551m.g, Thhalv10020695m.g, Thhalv10005423m.g, Thhalv10019864m.g, Thhalv10008430m.g, Thhalv10012845m.g, Thhalv10013195m.g, Thhalv10021092m.g, Thhalv10028235m.g, Thhalv10014734m.g, Thhalv10010398m.g, Thhalv10000059m.g, Thhalv10015302m.g, Thhalv10014824m.g, Thhalv10029308m.g, Thhalv10008965m.g, Thhalv10003730m.g, Thhalv10029480m.g, Thhalv10013499m.g, Thhalv10012890m.g, Thhalv10004528m.g,
Thhalv10022817m.g, Thhalv10014503m.g, Thhalv10016634m.g, Thhalv10017248m.g, Thhalv10011485m.g, Thhalv10024427m.g, Thhalv10026930m.g, Thhalv10007299m.g, Thhalv10026707m.g, Thhalv10006114m.g, Thhalv10000916m.g, Thhalv10009577m.g, Thhalv10005456m.g, Thhalv10002022m.g, Thhalv10021761m.g, Thhalv10014945m.g, Thhalv10018073m.g, Thhalv10021704m.g, Thhalv10005694m.g, Thhalv10020431m.g, Thhalv10012494m.g, Thhalv10012798m.g, Thhalv10014489m.g, Thhalv10004584m.g, Thhalv10006645m.g,
Thhalv10017909m.g, Thhalv10014089m.g, Thhalv10013944m.g, Thhalv10017823m.g, Thhalv10002029m.g, Thhalv10007169m.g, Thhalv10013714m.g, Thhalv10004507m.g, Thhalv10024783m.g, Thhalv10022243m.g, Thhalv10018556m.g, Thhalv10020573m.g, Thhalv10027253m.g, Thhalv10014990m.g, Thhalv10011814m.g, Thhalv10020160m.g, Thhalv10005254m.g, Thhalv10013843m.g, Thhalv10024716m.g, Thhalv10001295m.g, Thhalv10001465m.g, Thhalv10007063m.g, Thhalv10024668m.g, Thhalv10021017m.g, Thhalv10015158m.g,
Thhalv10016170m.g, Thhalv10027485m.g, Thhalv10028907m.g, Thhalv10015375m.g, Thhalv10014331m.g, Thhalv10001280m.g, Thhalv10001338m.g, Thhalv10021584m.g, Thhalv10017639m.g, Thhalv10021634m.g, Thhalv10008336m.g, Thhalv10001087m.g, Thhalv10021131m.g, Thhalv10022627m.g, Thhalv10021174m.g, Thhalv10002461m.g, Thhalv10021582m.g, Thhalv10014732m.g, Thhalv10013990m.g, Thhalv10015894m.g, Thhalv10002635m.g, Thhalv10007961m.g, Thhalv10009177m.g, Thhalv10006130m.g, Thhalv10028951m.g,
Thhalv10025883m.g, Thhalv10009462m.g, Thhalv10006648m.g, Thhalv10004001m.g, Thhalv10025386m.g, Thhalv10027965m.g, Thhalv10013396m.g, Thhalv10028530m.g, Thhalv10008714m.g, Thhalv10009593m.g, Thhalv10017202m.g, Thhalv10004166m.g, Thhalv10022797m.g, Thhalv10006654m.g, Thhalv10005377m.g, Thhalv10002111m.g, Thhalv10020819m.g, Thhalv10015063m.g, Thhalv10001011m.g, Thhalv10022657m.g, Thhalv10015174m.g, Thhalv10024566m.g, Thhalv10017284m.g, Thhalv10027710m.g, Thhalv10009015m.g,
Thhalv10002648m.g, Thhalv10005281m.g, Thhalv10020763m.g, Thhalv10025475m.g, Thhalv10005365m.g, Thhalv10026099m.g, Thhalv10025911m.g, Thhalv10021933m.g, Thhalv10012729m.g, Thhalv10022635m.g, Thhalv10024825m.g, Thhalv10027681m.g, Thhalv10000217m.g, Thhalv10020300m.g, Thhalv10014677m.g, Thhalv10018098m.g, Thhalv10012431m.g, Thhalv10007370m.g, Thhalv10009178m.g, Thhalv10008219m.g, Thhalv10027628m.g, Thhalv10024517m.g, Thhalv10026474m.g, Thhalv10001596m.g, Thhalv10016611m.g,
Thhalv10001736m.g, Thhalv10015357m.g, Thhalv10017621m.g, Thhalv10025673m.g, Thhalv10006841m.g, Thhalv10007636m.g, Thhalv10025780m.g, Thhalv10014276m.g, Thhalv10014140m.g, Thhalv10020827m.g, Thhalv10026832m.g, Thhalv10027585m.g, Thhalv10007360m.g, Thhalv10015578m.g, Thhalv10010122m.g, Thhalv10021044m.g, Thhalv10008145m.g, Thhalv10007207m.g, Thhalv10000398m.g, Thhalv10015473m.g, Thhalv10001446m.g, Thhalv10000639m.g, Thhalv10023591m.g, Thhalv10025622m.g, Thhalv10015233m.g,
Thhalv10024466m.g, Thhalv10003801m.g, Thhalv10005852m.g, Thhalv10013682m.g, Thhalv10012583m.g, Thhalv10020079m.g, Thhalv10018311m.g, Thhalv10014380m.g, Thhalv10000332m.g, Thhalv10009480m.g, Thhalv10021767m.g, Thhalv10020707m.g, Thhalv10006376m.g, Thhalv10023227m.g, Thhalv10019159m.g, Thhalv10019019m.g, Thhalv10010783m.g, Thhalv10004384m.g, Thhalv10004796m.g, Thhalv10001117m.g, Thhalv10006565m.g, Thhalv10029020m.g, Thhalv10016317m.g, Thhalv10007175m.g, Thhalv10026505m.g,
Thhalv10004201m.g, Thhalv10009534m.g

Regulon: Thhalv10002961m.g targets
